Sensing of DNA Double Strand Breaks

Organism: Schizosaccharomyces pombe
Source: Reactome R-SPO-5693548

Inferred computationally, by protein orthology, from the curated human pathway; names of forms and residue numbers follow that pathway's proteins.

Evidence (PubMed): 17923702, 12556884, 16141325, 20965415, 12034743, 12427531, 15790808

Part of: DNA Double Strand Break Response

Steps in order:

(1) Formation of RAD50:MRE11 complex
Inputs: RAD50 + MRE11A (rad32)
Outputs: RAD50:MRE11A
Compartment: nucleoplasm
Where:
  RAD50:MRE11A = complex of RAD50, MRE11A (rad32)
Evidence (PubMed): 8756642, 9651580
Leads to: step 2

(2) Association of RAD50:MRE11A complex with NBN (NBS1) via MRE11A interaction
Inputs: nbs1 + RAD50:MRE11A
Outputs: MRN
Compartment: nucleoplasm
Where:
  MRN = complex of nbs1, RAD50, MRE11A (rad32)
Evidence (PubMed): 9705271
Leads to: step 3

(3) MRN complex binds DNA double strand breaks
Inputs: MRN + DNA double-strand break ends
Outputs: DNA DSBs:MRN
Compartment: nucleoplasm
Where:
  DNA DSBs:MRN = complex of MRN, DNA double-strand break ends
Evidence (PubMed): 15369670, 15458641, 15790808
Leads on, in another pathway, to: HDR through MMEJ (alt-NHEJ)

(4) KAT5 acetylates ATM at DNA DSBs
Inputs: DNA DSBs:MRN:ATM dimer:KAT5 + 2 Ac-CoA
Outputs: DNA DSBs:MRN:Ac-K3016-ATM dimer:KAT5 + 2 CoA
Compartment: nucleoplasm
Catalysed by: DNA DSBs:MRN:ATM dimer:KAT5, acetyltransferase activity (EC 2.3.1)
Where:
  DNA DSBs:MRN:ATM dimer:KAT5 = complex of DNA DSBs:MRN, Ghost homologue of KAT5, dimeric ATM kinase
  dimeric ATM kinase = complex of 2 Homologues of ATM
  Homologues of ATM = any of tel1, rad3
  Ac-CoA = acetyl-CoA(4-)
  DNA DSBs:MRN:Ac-K3016-ATM dimer:KAT5 = complex of DNA DSBs:MRN, Ghost homologue of KAT5, Ac-K3016-ATM dimer
  Ac-K3016-ATM dimer = complex of 2 Homologues of Ac-K3016-ATM
  Homologues of Ac-K3016-ATM = any of Ac-K3016-ATM (tel1), Ac-K3016-ATM (rad3)
  Ac-K3016-ATM (tel1): with N6-acetyl-L-lysine at 3016
  Ac-K3016-ATM (rad3): with N6-acetyl-L-lysine at 3016
  CoA = coenzyme A(4-)
Evidence (PubMed): 17923702, 18438399, 16141325, 19783983
Leads to: step 5

(5) MRN activates ATM
Inputs: 2 ATP + DNA DSBs:MRN:Ac-K3016-ATM dimer:KAT5
Outputs: 2 ADP + Homologues of p-S1981,Ac-K3016-ATM + DNA DSBs:MRN:p-S1981,Ac-K3016-ATM:KAT5
Compartment: nucleoplasm
Catalysed by: DNA DSBs:MRN:Ac-K3016-ATM dimer:KAT5, protein serine/threonine kinase activity (active unit: Ac-K3016-ATM dimer) (EC 2.7.11.-)
Where:
  Homologues of p-S1981,Ac-K3016-ATM = any of phospho-tel1, phospho-rad3
  phospho-tel1: with O-phospho-L-serine at 1981, N6-acetyl-L-lysine at 3016
  phospho-rad3: with O-phospho-L-serine at 1981, N6-acetyl-L-lysine at 3016
  DNA DSBs:MRN:p-S1981,Ac-K3016-ATM:KAT5 = complex of Homologues of p-S1981,Ac-K3016-ATM, DNA DSBs:MRN, Ghost homologue of KAT5
Evidence (PubMed): 17923702, 11454856, 15064416, 12556884, 14532133, 15510216, 16858402, 25240135, 15790808
Leads on, in another pathway, to: ATM phosphorylates PIDD1 (in TP53 Regulates Transcription of Caspase Activators and Caspases); ATM phosphorylates NBN (in Recruitment and ATM-mediated phosphorylation of repair and signaling proteins at DNA double strand breaks); ATM phosphorylates DYRK2 (in Regulation of TP53 Activity through Phosphorylation); Recruitment and ATM-mediated phosphorylation of repair and signaling proteins at DNA double strand breaks

Participating genes (5): nbs1, rad3, rad32, rad50, tel1